A KEGG organism pathway
Organism: Vulpes lagopus (Arctic fox) (Eukaryotes > Animals > Mammals > Carnivora)
The steps and any description are KEGG's general ones. This genome's genes are matched to them by orthology.

[Interactions and regulation (reference wiring, genes placed by orthology)]
  KRAS activates PIK3CA group (PIK3CA, PIK3CB, PIK3CD, PIK3R2, PIK3R1, 121481416 [PIK3R1_2_3]), BRAF/RAF1/ARAF and RALGDS.
  BRAF/RAF1/ARAF activates MAP2K1 by phosphorylation.
  MAP2K1 activates MAPK1/MAPK3 and MAPK8/MAPK10/MAPK9 by phosphorylation.
  RALGDS activates RALA/RALB.
  RALA/RALB activates RALBP1 and PLD1/PLD2.
  PLD1/PLD2 activates Phosphatidate.
  RALBP1 inhibits RAC1 group (RAC1, CDC42, RAC2, RAC3, 121479474 [RAC1], 121484133 [CDC42], 121496975 [CDC42]).
  Phosphatidylinositol-3,4,5-trisphosphate activates PIK3CA group, ARHGEF6 and AKT2 group (AKT2, AKT3, AKT1, 121482375 [AKT]).
  ARHGEF6 activates RAC2 group (RAC1, RAC2, RAC3, 121479474 [RAC1]).
  RAC2 group activates NFKB1/RELA.
  AKT2 group activates CHUK/IKBKB/IKBKG by phosphorylation.
  AKT2 group inhibits BAD and CASP9 by phosphorylation.
  BAD inhibits BCL2L1.
  CHUK/IKBKB/IKBKG activates NFKB1/RELA.
  TGFA activates EGFR.
  EGFR binds ERBB2.
  EGF activates EGFR.
  The complex of ERBB2 + EGFR activates JAK1.
  The complex of ERBB2 + EGFR acts indirectly on PIK3CA group.
  PIK3CA group activates Phosphatidylinositol-3,4,5-trisphosphate.
  AKT2 group activates BCL2L1.
  AKT2 group acts indirectly on NFKB1/RELA.
  AKT2 group activates MTOR by phosphorylation.
  MTOR activates RPS6KB2/RPS6KB1.
  NFKB1/RELA induces expression of VEGFA.
  JAK1 activates STAT3 and STAT1 by phosphorylation.
  STAT1 induces expression of VEGFA.
  STAT3 induces expression of VEGFA.
  121495863 [CDKN2A] dissociates from CDK4/CDK6 (missing interaction).
  CDK4/CDK6 binds CCND1.
  TP53 has lost its interaction with CDKN1A, GADD45G/GADD45A/GADD45B, BAX, BAK1, DDB2 and POLK.
  The complex of CDK4/CDK6 + CCND1 phosphorylates RB1.
  RB1 dissociates from E2F1/E2F2/E2F3.
  TGFB1/TGFB2/TGFB3 activates the complex of TGFBR1 + TGFBR2.
  The complex of TGFBR1 + TGFBR2 activates SMAD2/SMAD3 by phosphorylation.
  SMAD2/SMAD3 binds SMAD4.
  TGFBR1 binds TGFBR2.
  BRCA2 binds RAD51.

[Genes]
  PIK3CA (121477352): phosphatidylinositol 4,5-bisphosphate 3-kinase catalytic subunit alpha isoform [K00922; EC 2.7.1.153]
  PIK3CB (121478805): phosphatidylinositol 4,5-bisphosphate 3-kinase catalytic subunit beta isoform [K00922; EC 2.7.1.153]
  PIK3CD (121499678): phosphatidylinositol 4,5-bisphosphate 3-kinase catalytic subunit delta isoform isoform X1 [K00922; EC 2.7.1.153]
  PLD1 (121477350): phospholipase D1 isoform X1 [K01115; EC 3.1.4.4]
  PLD2 (121500703): phospholipase D2 [K01115; EC 3.1.4.4]
  CDK4 (121490703): cyclin-dependent kinase 4 [K02089; EC 2.7.11.22]
  CDK6 (121474633): cyclin-dependent kinase 6 [K02091; EC 2.7.11.22]
  BAD (121501608): bcl2-associated agonist of cell death [K02158]
  BAX (121484229): apoptosis regulator BAX isoform X1 [K02159]
  NFKB1 (121492781): nuclear factor NF-kappa-B p105 subunit isoform X1 [K02580]
  121481416: phosphoinositide-3-kinase regulatory subunit alpha/beta/delta [K02649]
  PIK3R2 (121494738): phosphatidylinositol 3-kinase regulatory subunit beta [K02649]
  PIK3R1 (121496480): phosphatidylinositol 3-kinase regulatory subunit alpha isoform X1 [K02649]
  POLK (121489193): DNA polymerase kappa isoform X1 [K03511; EC 2.7.7.7]
  EGF (121492863): pro-epidermal growth factor isoform X1 [K04357]
  EGFR (121471236): epidermal growth factor receptor [K04361; EC 2.7.10.1]
  BRAF (121489076): serine/threonine-protein kinase B-raf isoform X1 [K04365; EC 2.7.11.1]
  RAF1 (121494281): RAF proto-oncogene serine/threonine-protein kinase isoform X1 [K04366; EC 2.7.11.1]
  MAP2K1 (121484067): dual specificity mitogen-activated protein kinase kinase 1 isoform X1 [K04368; EC 2.7.12.2]
  MAPK1 (121475510): mitogen-activated protein kinase 1 [K04371; EC 2.7.11.24]
  MAPK3 (121486545): mitogen-activated protein kinase 3 [K04371; EC 2.7.11.24]
  TGFBR2 (121478523): TGF-beta receptor type-2 isoform X1 [K04388; EC 2.7.11.30]
  121479474: ras-related C3 botulinum toxin substrate 1-like [K04392]
  RAC1 (121486443): ras-related C3 botulinum toxin substrate 1 isoform X1 [K04392]
  121484133: cell division control protein 42 homolog [K04393]
  121496975: cell division control protein 42 homolog [K04393]
  CDC42 (121497282): cell division control protein 42 homolog isoform X1 [K04393]
  CASP9 (121498045): caspase-9 isoform X1 [K04399; EC 3.4.22.62]
  GADD45G (121479706): growth arrest and DNA damage-inducible protein GADD45 gamma [K04402]
  GADD45A (121486283): growth arrest and DNA damage-inducible protein GADD45 alpha [K04402]
  GADD45B (121495322): growth arrest and DNA damage-inducible protein GADD45 beta [K04402]
  MAPK8 (121482830): mitogen-activated protein kinase 8 isoform X1 [K04440; EC 2.7.11.24]
  MAPK10 (121493739): mitogen-activated protein kinase 10 isoform X1 [K04440; EC 2.7.11.24]
  MAPK9 (121494640): mitogen-activated protein kinase 9 isoform X1 [K04440; EC 2.7.11.24]
  TP53 (121499929): cellular tumor antigen p53 [K04451]
  AKT2 (121482033): RAC-beta serine/threonine-protein kinase [K04456; EC 2.7.11.1]
  121482375: LOW QUALITY PROTEIN: RAC-gamma serine/threonine-protein kinase-like [K04456; EC 2.7.11.1]
  AKT3 (121488903): RAC-gamma serine/threonine-protein kinase isoform X1 [K04456; EC 2.7.11.1]
  AKT1 (121493415): RAC-alpha serine/threonine-protein kinase [K04456; EC 2.7.11.1]
  CHUK (121484113): inhibitor of nuclear factor kappa-B kinase subunit alpha isoform X1 [K04467; EC 2.7.11.10]
  RAD51 (121485021): DNA repair protein RAD51 [K04482]
  SMAD2 (121484675): mothers against decapentaplegic homolog 2 [K04500]
  SMAD4 (121482063): mothers against decapentaplegic homolog 4 isoform X1 [K04501]
  CCND1 (121501724): G1/S-specific cyclin-D1 [K04503]
  BCL2L1 (121478042): bcl-2-like protein 1 [K04570]
  TGFBR1 (121495382): TGF-beta receptor type-1 isoform X1 [K04674; EC 2.7.11.30]
  RPS6KB2 (121471453): ribosomal protein S6 kinase beta-2 isoform X1 [K04688; EC 2.7.11.1]
  RPS6KB1 (121472885): ribosomal protein S6 kinase beta-1 isoform X1 [K04688; EC 2.7.11.1]
  STAT3 (121473042): signal transducer and activator of transcription 3 isoform X1 [K04692]
  RELA (121471268): transcription factor p65 isoform X1 [K04735]
  ERBB2 (121473120): receptor tyrosine-protein kinase erbB-2 isoform X1 [K05083; EC 2.7.10.1]
  VEGFA (121486776): vascular endothelial growth factor A [K05448]
  ARHGEF6 (121482920): Rho guanine nucleotide exchange factor 6 [K05729]
  RB1 (121476853): retinoblastoma-associated protein [K06618]
  E2F3 (121500795): transcription factor E2F3 [K06620]
  121495863: cyclin-dependent kinase inhibitor 2A-like isoform X1 [K06621]
  CDKN1A (121473591): cyclin-dependent kinase inhibitor 1 [K06625]
  MTOR (121496713): serine/threonine-protein kinase mTOR [K07203; EC 2.7.11.1]
  IKBKB (121489510): inhibitor of nuclear factor kappa-B kinase subunit beta isoform X1 [K07209; EC 2.7.11.10]
  IKBKG (121482779): NF-kappa-B essential modulator isoform X1 [K07210]
  KRAS (121479900): GTPase KRas isoform X1 [K07827]
  RALA (121471412): ras-related protein Ral-A [K07834]
  RALB (121482021): ras-related protein Ral-B [K07835]
  RAC2 (121490389): ras-related C3 botulinum toxin substrate 2 isoform X1 [K07860]
  RAC3 (121473005): ras-related C3 botulinum toxin substrate 3 isoform X1 [K07861]
  RALGDS (121473707): ral guanine nucleotide dissociation stimulator isoform X1 [K08732]
  RALBP1 (121494602): RalA-binding protein 1 [K08773]
  TGFA (121490441): protransforming growth factor alpha [K08774]
  BRCA2 (121497024): breast cancer type 2 susceptibility protein isoform X1 [K08775]
  ARAF (121483180): serine/threonine-protein kinase A-Raf isoform X1 [K08845; EC 2.7.11.1]
  E2F2 (121496531): transcription factor E2F2 isoform X1 [K09389]
  DDB2 (121472218): DNA damage-binding protein 2 isoform X1 [K10140]
  JAK1 (121499401): tyrosine-protein kinase JAK1 [K11217; EC 2.7.10.2]
  STAT1 (121480638): signal transducer and activator of transcription 1-alpha/beta [K11220]
  TGFB1 (121485274): transforming growth factor beta-1 proprotein isoform X1 [K13375]
  TGFB2 (121471376): transforming growth factor beta-2 proprotein isoform X1 [K13376]
  TGFB3 (121493196): transforming growth factor beta-3 proprotein [K13377]
  BAK1 (121497413): bcl-2 homologous antagonist/killer isoform X1 [K14021]
  E2F1 (121478071): transcription factor E2F1 [K17454]
  SMAD3 (121482745): mothers against decapentaplegic homolog 3 isoform X1 [K23605]

Name of this pathway: Pancreatic cancer - Vulpes lagopus (Arctic fox)
KEGG pathway vlg05212
Class: Human Diseases > Cancer: specific types
